# Cell cycle organisation > organelle division > plastid division > FtsZ prokaryotic-tubulin filaments > component FtsZ2

Organism: Chlamydomonas reinhardtii
Source: MapMan bin assignment (PLAZA 5.0)

Genes assigned to this bin (1):
- CHLRE_02g142186v5 (uncharacterized protein)

Identifier: 13.6.1.1.2
Parent bin: Cell cycle organisation > organelle division > plastid division > FtsZ prokaryotic-tubulin filaments
